Pathway: Two-component system - Woronichinia naegeliana
KEGG pathway wna02020
Organism: Woronichinia naegeliana (Prokaryotes > Bacteria > Cyanobacteriota > Woronichinia)
Genes are placed on KEGG's reference pathway by orthology. The organism may not use every step.
Class: Environmental Information Processing > Signal transduction

Two-component signal transduction systems enable bacteria to sense, respond, and adapt to changes in their environment or in their intracellular state. Each two-component system consists of a sensor protein-histidine kinase (HK) and a response regulator (RR). In the prototypical two-component pathway, the sensor HK phosphorylates its own conserved His residue in response to a signal(s) in the environment. Subsequently, the phosphoryl group of HK is transferred onto a specific Asp residue on the RR. The activated RR can then effect changes in cellular physiology, often by regulating gene expression. Two-component pathways thus often enable cells to sense and respond to stimuli by inducing changes in transcription.

Interactions and regulation (reference wiring, genes placed by orthology):
* Orthophosphate is linked to KA717_07410 [phoR] (relation type not given).
* KA717_07410 [phoR] activates KA717_07405 [phoB] by phosphorylation.
* Potassium cation activates KA717_13610 [kdpD].
* Manganese is linked to KA717_15720 [manS] (relation type not given).
* KA717_15720 [manS] activates KA717_19245 [manR] by phosphorylation.
* KA717_31095 [nblS] activates KA717_18505 [nblR] by phosphorylation.
* KA717_21520 [sasA] activates KA717_09275 [rpaA] by phosphorylation.
* The complex of KA717_00050 [pilJ]/KA717_39200 [pilJ] + KA717_00045 [pilI] activates KA717_00035 [pilG]/KA717_39185 [pilG] and KA717_00040 [pilH]/KA717_39190 [pilH] by phosphorylation.
* KA717_39195 [cheW] activates KA717_28910 [cheB]/KA717_28905 [cheR] by phosphorylation.

Genes:
* KA717_07410: PAS domain-containing sensor histidine kinase [K07636; EC 2.7.13.3]
* KA717_07405: response regulator transcription factor [K07657]
* pstS (KA717_12415): phosphate ABC transporter substrate-binding protein PstS [K02040]
* pstS (KA717_23575): phosphate ABC transporter substrate-binding protein PstS [K02040]
* KA717_26915: PstS family phosphate ABC transporter substrate-binding protein [K02040]
* KA717_26920: phosphate ABC transporter substrate-binding protein [K02040]
* pstS (KA717_39960): phosphate ABC transporter substrate-binding protein PstS [K02040]
* KA717_13610: universal stress protein [K07646; EC 2.7.13.3]
* kdpA (KA717_13630): potassium-transporting ATPase subunit KdpA [K01546]
* kdpB (KA717_13625): potassium-transporting ATPase subunit KdpB [K01547; EC 7.2.2.6]
* kdpC (KA717_13615): K(+)-transporting ATPase subunit C [K01548]
* KA717_31280: heme A synthase [K02259; EC 1.17.99.9]
* dnaA (KA717_00005): chromosomal replication initiator protein DnaA [K02313]
* KA717_15720: HAMP domain-containing histidine kinase [K11520; EC 2.7.13.3]
* KA717_19245: response regulator transcription factor [K11521]
* KA717_31095: ATP-binding protein [K07769; EC 2.7.13.3]
* KA717_18505: response regulator transcription factor [K11332]
* KA717_21520: histidine kinase [K08479; EC 2.7.13.3]
* KA717_09275: response regulator transcription factor [K10697]
* KA717_04930: response regulator transcription factor [K11329]
* KA717_38820: D-alanyl-D-alanine dipeptidase [K08641; EC 3.4.13.22]
* KA717_15140: D-alanyl-D-alanine carboxypeptidase family protein [K07260; EC 3.4.17.14]
* KA717_15135: ACT domain-containing protein [K00027; EC 1.1.1.38]
* KA717_15735: fatty acid desaturase [K10255; EC 1.14.19.23, 1.14.19.45]
* KA717_19475: spore coat protein U domain-containing protein [K27078]
* KA717_19270: spore coat U domain-containing protein [K27078]
* KA717_15700: P-II family nitrogen regulator [K04751]
* KA717_18730: glutamine synthetase III [K01915; EC 6.3.1.2]
* glnA (KA717_31155): type I glutamate--ammonia ligase [K01915; EC 6.3.1.2]
* glnT (KA717_37845): type III glutamate--ammonia ligase [K01915; EC 6.3.1.2]
* KA717_30020: thiolase family protein [K00626; EC 2.3.1.9]
* KA717_19165: type IV pilin-like G/H family protein [K02650]
* KA717_19170: prepilin-type N-terminal cleavage/methylation domain-containing protein [K02650]
* KA717_31570: hydrogenase small subunit [K06282; EC 1.12.99.6]
* KA717_31555: nickel-dependent hydrogenase large subunit [K06281; EC 1.12.99.6]
* KA717_28905: PAS domain S-box protein [K00575, K13924; EC 2.1.1.80, 2.1.1.80, 3.1.1.61]
* KA717_39195: chemotaxis protein CheW [K03408]
* KA717_28910: chemotaxis protein CheB [K03412; EC 3.1.1.61, 3.5.1.44]
* KA717_00050: methyl-accepting chemotaxis protein [K02660]
* KA717_39200: methyl-accepting chemotaxis protein [K02660]
* KA717_00045: CheW domain-containing protein [K02659]
* KA717_00035: response regulator [K02657]
* KA717_39185: response regulator [K02657]
* KA717_00040: response regulator [K02658]
* KA717_39190: response regulator [K02658]
* KA717_20800: GAF domain-containing protein [K11354; EC 2.7.13.3]
* KA717_19330: amino acid ABC transporter ATP-binding protein [K10004; EC 7.4.2.1]
* KA717_40035: ABC transporter permease subunit [K10002]
* KA717_40030: amino acid ABC transporter permease [K10003]
* KA717_03245: transporter substrate-binding domain-containing protein [K10001]
* KA717_04880: Crp/Fnr family transcriptional regulator [K10914]
* KA717_31685: glutaminase [K01425; EC 3.5.1.2]
* KA717_18620: ATP-binding protein [K11356; EC 2.7.13.3]
* KA717_04555: SLBB domain-containing protein [K01991]
* KA717_09075: polysaccharide biosynthesis/export family protein [K01991]
* KA717_00465: low molecular weight phosphotyrosine protein phosphatase [K25307; EC 3.1.3.48]
* wecB (KA717_11565): UDP-N-acetylglucosamine 2-epimerase (non-hydrolyzing) [K01791; EC 5.1.3.14]

Compounds on the reference map, across all species:
Oxygen; Orthophosphate; L-Glutamate; D-Glucose; Manganese; Oxaloacetate; Zinc cation; Succinate; L-Aspartate; L-Glutamine; Copper; Nitrite; D-Glucose 6-phosphate; Fumarate; (S)-Malate; Citrate; Acetoacetate; CO; Potassium cation; Nitrate; Hydrogen; Nickel; Magnesium cation; Ubiquinone; Nitric oxide; L-Noradrenaline; Nitrogen; L-Adrenaline; Menaquinone; L-Fucose; Trimethylamine N-oxide; Bacitracin; Tetrathionate; (3R)-3-Hydroxydodecanoyl-[acyl-carrier protein]; 2-Demethylmenaquinone; Fe-enterobactin; Vancomycin; Lead; Polymyxin B; N-(3-(S)-Hydroxybutyryl)homoserine lactone; 3-Hydroxy-palmitic acid methyl ester; Ramoplanin A2; Colistin sulfate; Fe3+; AI-2; 3',5'-Cyclic diGMP; CAI-1; 12-Methyltetradecanoic acid; cis-11-Methyl-2-dodecenoic acid; AIP-1; CSP; AIP-2; AIP-3; AIP-4; AgrD1 peptide

Related pathways:
* Oxidative phosphorylation; Photosynthesis; Peptidoglycan biosynthesis; Nitrogen metabolism; Bacterial chemotaxis; Bacterial secretion system
